Nucleotide interconversion in Senegalimassilia anaerobia JC110
Subsystem of AGORA2 Senegalimassilia anaerobia JC110, a genome-scale metabolic model of Senegalimassilia anaerobia JC110, version 2.01. It holds 40 reactions and 17 genes.

- AMP + ATP ⇌ 2 ADP in the cytosol. Adenylate Kinase (EC 2.7.4.3), encoded by SFHG_RS02355.
- ATP → 3,5-cyclic AMP(1-) + Diphosphate in the cytosol. Adenylate Cyclase (EC 4.6.1.1), encoded by SFHG_RS02765 or SFHG_RS02765.
- L-aspartate + GTP + IMP → N6-(1,2-Dicarboxyethyl)-AMP + GDP + 2 proton + hydrogenphosphate in the cytosol. Adenylosuccinate Synthase (EC 6.3.4.4), encoded by SFHG_RS00675.
- Water + adenosine 3,5-bismonophosphate(4-) → AMP + hydrogenphosphate in the cytosol. 3, 5-Bisphosphate Nucleotidase (EC 3.1.3.7, 3.1.3.97), no gene assigned.
- ATP + CMP ⇌ ADP + CDP in the cytosol. Cytidylate Kinase (CMP) (EC 2.7.4.14, 2.7.4.25), encoded by cmk.
- ATP + CDP ⇌ ADP + CTP in the cytosol. Nucleoside-Diphosphate Kinase (ATP:CDP) (EC 2.7.4.6), encoded by ndk.
- CTP + Reduced thioredoxin → dCTP + Water + Oxidized thioredoxin in the cytosol. ribonucleoside-triphosphate reductase (CTP) (EC 1.17.4.2), encoded by nrdD.
- ATP + dCDP ⇌ ADP + dCTP in the cytosol. Nucleoside-Diphosphate Kinase (ATP:dCDP) (EC 2.7.4.6), encoded by ndk.
- ATP + dCMP ⇌ ADP + dCDP in the cytosol. Cytidylate Kinase (dCMP) (EC 2.7.4.13, 2.7.4.14, 2.7.4.25), encoded by cmk.
- ATP + dGMP ⇌ ADP + dGDP in the cytosol. Deoxyguanylate Kinase (dGMP:ATP) (EC 2.7.4.12, 2.7.4.13, 2.7.4.8), encoded by gmk.
- ATP + dGDP ⇌ ADP + dGTP in the cytosol. Nucleoside-Diphosphate Kinase (ATP:dGDP) (EC 2.7.4.6), encoded by ndk.
- dGTP + Water → Deoxyguanosine + triphosphate(5-) in the cytosol. Nucleoside triphosphate tripolyhydrolase (EC 3.1.5.1), encoded by SFHG_RS03880 or SFHG_RS04915.
- AMP + triphosphate(5-) ⇌ ADP + Diphosphate in the cytosol. adenylate kinase (Inorganic triphosphate) (EC 2.7.4.3), encoded by SFHG_RS02355.
- ATP + dTMP → ADP + dTDP in the cytosol. DTMP Kinase (EC 2.7.4.12, 2.7.4.13, 2.7.4.9), encoded by tmk.
- ATP + dTDP ⇌ ADP + dTTP in the cytosol. Nucleoside-Diphosphate Kinase (ATP:dTDP) (EC 2.7.4.6), encoded by ndk.
- Deoxyuridine + hydrogenphosphate ⇌ 2-Deoxy-D-ribose 1-phosphate + uracil in the cytosol. Deoxyuridine Phosphorylase (EC 2.4.2.1, 2.4.2.2, 2.4.2.3, 2.4.2.4), encoded by SFHG_RS03630.
- Water + Hypoxanthine + Nicotinamide adenine dinucleotide → proton + Nicotinamide adenine dinucleotide - reduced + Xanthine in the cytosol. hypoxanthine dehydrogenase (EC 1.17.1.4), encoded by SFHG_RS05940 or SFHG_RS02570.
- hydrogenphosphate + xanthosine ⇌ alpha-D-Ribose 1-phosphate + Xanthine in the cytosol. Purine-Nucleoside Phosphorylase (Xanthosine) (EC 2.4.2.-, 2.4.2.1), encoded by SFHG_RS03630.
- Adenosine + hydrogenphosphate ⇌ Adenine + alpha-D-Ribose 1-phosphate in the cytosol. Purine-Nucleoside Phosphorylase (Adenosine) (EC 2.4.2.1), encoded by SFHG_RS03630.
- Water + IMP + Nicotinamide adenine dinucleotide → proton + Nicotinamide adenine dinucleotide - reduced + Xanthosine 5-phosphate in the cytosol. IMP Dehydrogenase (EC 1.1.1.205), encoded by SFHG_RS09705.
- ATP + L-glutamine + Water + Xanthosine 5-phosphate → AMP + L-glutamate + GMP + 2 proton + Diphosphate in the cytosol. GMP Synthase (EC 6.3.5.2), encoded by guaA or guaA.
- ATP + GMP ⇌ ADP + GDP in the cytosol. Guanylate Kinase (GMP:ATP) (EC 2.7.4.8), encoded by gmk.
- dATP + GMP ⇌ dADP + GDP in the cytosol. guanylate kinase (GMPdATP) (EC 2.7.4.8), encoded by gmk.
- ATP + dADP ⇌ ADP + dATP in the cytosol. Nucleoside-Diphosphate Kinase (ATP:dADP) (EC 2.7.4.6), encoded by ndk.
- ATP + dAMP(2-) ⇌ ADP + dADP in the cytosol. ATP:AMP Phosphotransferase Ec:2.7.4.11, encoded by SFHG_RS02355.
- GMP + Water → Guanosine + hydrogenphosphate in the cytosol. 5-Nucleotidase (GMP) (EC 3.1.3.5), encoded by SFHG_RS07660.
- Water + Xanthosine 5-phosphate → hydrogenphosphate + xanthosine in the cytosol. 5-Nucleotidase (XMP) (EC 3.1.3.5), encoded by SFHG_RS07660.
- ATP + GDP ⇌ ADP + GTP in the cytosol. Nucleoside-Diphosphate Kinase (ATP:GDP) (EC 2.7.4.6), encoded by ndk.
- ATP + UDP ⇌ ADP + UTP in the cytosol. Nucleoside-Diphosphate Kinase (ATP:UDP) (EC 2.7.4.6), encoded by ndk.
- ATP + Ammonium + UTP → ADP + CTP + 2 proton + hydrogenphosphate in the cytosol. CTP Synthase (NH3) (EC 6.3.4.2), encoded by SFHG_RS03175.
- Reduced thioredoxin + UTP → dUTP + Water + Oxidized thioredoxin in the cytosol. ribonucleoside-triphosphate reductase (UTP) (EC 1.17.4.2), encoded by nrdD.
- ATP + dUDP ⇌ ADP + dUTP in the cytosol. Nucleoside-Diphosphate Kinase (ATP:dUDP) (EC 2.7.4.6), encoded by ndk.
- dAMP(2-) + Water → 2-deoxyadenosine + hydrogenphosphate in the cytosol. 5-Nucleotidase (dAMP) (EC 3.1.3.5, 3.1.3.89), encoded by SFHG_RS07660.
- AMP + Water → Adenosine + hydrogenphosphate in the cytosol. 5-Nucleotidase (AMP) (EC 3.1.3.5), encoded by SFHG_RS07660.
- dGMP + Water → Deoxyguanosine + hydrogenphosphate in the cytosol. 5-Nucleotidase (dGMP) (EC 3.1.3.5, 3.1.3.89), encoded by SFHG_RS07660.
- ATP + Reduced thioredoxin → dATP + Water + Oxidized thioredoxin in the cytosol. ribonucleoside-triphosphate reductase (ATP) (EC 1.17.4.2), encoded by nrdD.
- GTP + Reduced thioredoxin → dGTP + Water + Oxidized thioredoxin in the cytosol. ribonucleoside-triphosphate reductase (GTP) (EC 1.17.4.2), encoded by nrdD.
- ATP + UMP ⇌ ADP + UDP in the cytosol. UMP Kinase (EC 2.7.4.14, 2.7.4.22, 2.7.4.4), no gene assigned.
- Cytidine + ITP(3-) → CMP + proton + IDP(3-) in the cytosol. ITPcytidine 5-phosphotransferase (EC 2.7.4.14), encoded by cmk.
- ATP + IDP(3-) ⇌ ADP + ITP(3-) in the cytosol. Nucleoside-Diphosphate Kinase (ATP:IDP) (EC 2.7.4.6), encoded by ndk.

Genes: SFHG_RS02355, SFHG_RS02765, SFHG_RS00675, SFHG_RS03175, cmk, gmk, tmk, SFHG_RS03630, guaA, SFHG_RS05940, SFHG_RS02570, SFHG_RS09705, ndk, SFHG_RS07660, SFHG_RS03880, SFHG_RS04915, nrdD